# Protein modification > cysteine disulfide formation > apoplast > atypical quiescin sulfhydryl oxidase (QSOX)

Organism: Setaria viridis
Source: MapMan bin assignment (PLAZA 5.0)

Genes assigned to this bin (1):
- LOC117848814 (sulfhydryl oxidase 1)

Identifier: 18.12.4.1
Parent bin: Protein modification > cysteine disulfide formation > apoplast
